Cyanoamino acid metabolism - Clostridium pasteurianum DSM 525 = ATCC 6013
KEGG pathway cpae00460
Organism: Clostridium pasteurianum DSM 525 = ATCC 6013 (Prokaryotes > Bacteria > Clostridia > Clostridium)
Genes are placed on KEGG's reference pathway by orthology. The organism may not use every step.
Class: Metabolism > Metabolism of other amino acids

Reactions
L-Asparagine => L-Aspartate. L-Asparagine + H2O <=> L-Aspartate + Ammonia (R00485, EC 3.5.1.1). Catalysed by L-asparaginase: ansA (CPAST_c25220).
Glycine <=> L-Serine. 5,10-Methylenetetrahydrofolate + Glycine + H2O <=> Tetrahydrofolate + L-Serine (R00945, EC 2.1.2.1). Catalysed by glycine hydroxymethyltransferase: glyA (CPAST_c22130).
